Triacylglycerol biosynthesis in Penaeus vannamei

Class: Glycerolipid metabolism. Proteins placed by automatic annotation (unreviewed entries).

Member: diacylglycerol O-acyltransferase (EC 2.3.1.20). Genes: C7M84_022025 (A0A3R7MSI1)
  an acyl-CoA + a 1,2-diacyl-sn-glycerol = a triacyl-sn-glycerol + CoA [RHEA:10868]
Member: diacylglycerol O-acyltransferase (EC 2.3.1.20); long-chain-alcohol O-fatty-acyltransferase (EC 2.3.1.75). Genes: C7M84_008872 (A0A423T8G9)
  an acyl-CoA + a 1,2-diacyl-sn-glycerol = a triacyl-sn-glycerol + CoA [RHEA:10868]
  a long chain fatty alcohol + a fatty acyl-CoA = a long-chain alcohol wax ester + CoA [RHEA:38443]
